One subsystem of ecModel_batch_improved (Yeast-Species-GEMs, ec_Eremothecium_sinecaudum_GEM), a genome-scale metabolic model of Eremothecium sinecaudum: 9 reactions and 8 genes.

1. GTP cyclohydrolase II, EC 3.5.4.25
   GTP + 3 H2O -> 2,5-diamino-4-hydroxy-6-(5-phosphoribosylamino)pyrimidine + diphosphate + formate + 2 H+  (cytoplasm)
   Genes: A0A109UWB5_9SACH

2. 2,5-diamino-6-ribosylamino-4(3H)-pyrimidinone 5'-phosphate reductase (NADPH), EC 1.1.1.302
   2,5-diamino-4-hydroxy-6-(5-phosphoribosylamino)pyrimidine + H+ + NADPH -> 2,5-diamino-6-(5-phosphono)ribitylamino-4(3H)-pyrimidinone + NADP(+)  (cytoplasm)
   Genes: A0A0X8HWT6_9SACH

3. 2,5-diamino-6-ribitylamino-4(3H)-pyrimidinone 5'-phosphate deaminase, EC 3.5.4.26, 5.4.99.28
   2,5-diamino-6-(5-phosphono)ribitylamino-4(3H)-pyrimidinone + H+ + H2O -> 5-amino-6-(5-phosphoribitylamino)uracil + ammonium  (cytoplasm)
   Genes: AW171_hschr74141 [A0A120K2N7_9SACH]

4. riboflavin kinase, EC 2.7.1.26
   ATP + riboflavin -> ADP + FMN + H+  (mitochondrion)
   Genes: A0A0X8HT70_9SACH

5. 3,4-dihydroxy-2-butanone-4-phosphate synthase (No1)
   D-ribulose 5-phosphate + 3.9683e-05 prot_A0A109UVV0 -> 2-hydroxy-3-oxobutyl phosphate + formate + H+  (cytoplasm)
   Genes: A0A109UVV0_9SACH

6. riboflavin synthase (No1)
   2-hydroxy-3-oxobutyl phosphate + 5-amino-6-(D-ribitylamino)uracil + 0.003655 prot_A0A0X8HTA7 -> 6,7-dimethyl-8-(1-D-ribityl)lumazine + 2 H2O + phosphate  (cytoplasm)
   Genes: A0A0X8HTA7_9SACH

7. riboflavin synthase, EC 2.5.1.9
   2 6,7-dimethyl-8-(1-D-ribityl)lumazine -> 5-amino-6-(D-ribitylamino)uracil + riboflavin  (cytoplasm)
   Genes: A0A109UX24_9SACH

8. riboflavin kinase, EC 2.7.1.26
   ATP + riboflavin -> ADP + FMN + H+  (cytoplasm)
   Genes: A0A0X8HT70_9SACH

9. FMN adenylyltransferase, EC 2.7.7.2
   ATP + FMN + H+ -> diphosphate + FAD  (cytoplasm)
   Genes: A0A120K177_9SACH

Genes: AW171_hschr74141, A0A0X8HWT6_9SACH, A0A120K177_9SACH, A0A109UWB5_9SACH, A0A0X8HT70_9SACH, A0A109UX24_9SACH, A0A109UVV0_9SACH, A0A0X8HTA7_9SACH

Subsystem: Riboflavin metabolism